PpGpp biosynthesis in Neomicrococcus aestuarii

Class: Purine metabolism. Proteins placed by automatic annotation (unreviewed entries).

Sub-pathway: ppGpp from GTP
Step 1 of 2: GTP diphosphokinase (EC 2.7.6.5). Genes: BHE16_02295 (A0A1L2ZQJ0)
  GTP + ATP = guanosine 3'-diphosphate 5'-triphosphate + AMP [RHEA:22088]
